A KEGG organism pathway
Organism: Anaerocolumna chitinilytica (Prokaryotes > Bacteria > Clostridia > Anaerocolumna)
The steps and any description are KEGG's general ones. This genome's genes are matched to them by orthology.

[Genes]
- bsdcttw_27620: DNA glycosylase [K03660; EC 3.2.2.-, 4.2.99.18]
- nth (bsdcttw_47020): endonuclease III [K10773; EC 3.2.2.-, 4.2.99.18]
- ung2 (bsdcttw_33650): uracil-DNA glycosylase 2 [K03648; EC 3.2.2.27]
- bsdcttw_35830: A/G-specific adenine glycosylase [K03575; EC 3.2.2.31]
- bsdcttw_13130: putative 3-methyladenine DNA glycosylase [K03652; EC 3.2.2.21]
- bsdcttw_07440: formamidopyrimidine-DNA glycosylase [K10563; EC 3.2.2.23, 4.2.99.18]
- bsdcttw_25830: DNA-3-methyladenine glycosylase [K01246; EC 3.2.2.20]
- exoA (bsdcttw_02160): exodeoxyribonuclease III [K01142; EC 3.1.11.2]
- nfo (bsdcttw_42180): putative endonuclease 4 [K01151; EC 3.1.21.2]
- polA (bsdcttw_31690): DNA polymerase [K02335; EC 2.7.7.7]
- recJ (bsdcttw_10050): single-stranded-DNA-specific exonuclease RecJ [K07462; EC 3.1.-.-]
- ligA (bsdcttw_29790): DNA ligase [K01972; EC 6.5.1.2]

This pathway is Base excision repair - Anaerocolumna chitinilytica.
KEGG pathway acht03410
Class: Genetic Information Processing > Replication and repair
